Organism: Solanum lycopersicum
Source: MapMan bin assignment (MapMan store resource 539)

Regulatory protein (2):
- LOC101252859 (chitinase-like protein 1)
- LOC101254426 (chitinase-like protein 1)

Regulatory protein (14):
- COBRA-like (protein COBRA-like)
- LOC101252834 (protein COBRA)
- LOC101253146 (COBRA-like protein 4)
- LOC101257902 (COBRA-like protein 10)
- LOC101259823 (COBRA-like protein 1)
- LOC101260119 (COBRA-like protein 4)
- LOC101260407 (COBRA-like protein 4)
- LOC101260415 (COBRA-like protein 4)
- LOC101267739 (COBRA-like protein 7)
- Solyc01g103860
- Solyc01g103877
- Solyc01g111050
- Solyc07g064200
- Solyc09g075540

Regulatory protein (2):
LOC101258301, LOC101263360

MapMan bin: Cell wall organisation > cellulose > cellulose-hemicellulose network assembly
Identifier: 21.1.2
Parent bin: Cell wall organisation > cellulose
Child terms with annotated genes: Cell wall organisation > cellulose > cellulose-hemicellulose network assembly > regulatory protein (CTL) (2); Cell wall organisation > cellulose > cellulose-hemicellulose network assembly > regulatory protein (COB) (14); Cell wall organisation > cellulose > cellulose-hemicellulose network assembly > regulatory protein (KOBITO) (2)
